MapMan bin: Cell cycle organisation > mitosis and meiosis > chromatin condensation > condensin I complex
Species: Selaginella moellendorffii
Database: MapMan bin assignment (PLAZA 5.0)
Identifier: 13.3.1.2
Parent bin: Cell cycle organisation > mitosis and meiosis > chromatin condensation
Child terms with annotated genes: Cell cycle organisation > mitosis and meiosis > chromatin condensation > condensin I complex > component CAP-D2A (1); Cell cycle organisation > mitosis and meiosis > chromatin condensation > condensin I complex > component CAP-G (1)

Cell cycle organisation > mitosis and meiosis > chromatin condensation > condensin I complex > component CAP-D2A (1):
- SMO351G0392

Cell cycle organisation > mitosis and meiosis > chromatin condensation > condensin I complex > component CAP-G (1):
SMO367G0263
